# Thiamine metabolism - Haemophilus parahaemolyticus
KEGG pathway hpaa00730
Organism: Haemophilus parahaemolyticus (Prokaryotes > Bacteria > other Gammaproteobacteria > Haemophilus)
Derived from the reference map by orthology, which does not show that the pathway is active here.
Class: Metabolism > Metabolism of cofactors and vitamins

Thiamine salvage pathway, HMP/HET => TMP (module M00899, complete in this genome):
1. 5-(2-Hydroxyethyl)-4-methylthiazole => 4-Methyl-5-(2-phosphooxyethyl)thiazole. ATP + 5-(2-Hydroxyethyl)-4-methylthiazole <=> ADP + 4-Methyl-5-(2-phosphooxyethyl)thiazole (R04448, EC 2.7.1.50). Catalysed by hydroxyethylthiazole kinase: thiM (E5Q53_09025).
2. New starting compound: 4-Amino-5-hydroxymethyl-2-methylpyrimidine => 4-Amino-2-methyl-5-(phosphooxymethyl)pyrimidine. ATP + 4-Amino-5-hydroxymethyl-2-methylpyrimidine <=> ADP + 4-Amino-2-methyl-5-(phosphooxymethyl)pyrimidine (R03471, EC 2.7.1.49). Catalysed by hydroxymethylpyrimidine/phosphomethylpyrimidine kinase: thiD (E5Q53_09020).
3. 4-Amino-2-methyl-5-(phosphooxymethyl)pyrimidine => 4-Amino-5-hydroxymethyl-2-methylpyrimidine diphosphate. ATP + 4-Amino-2-methyl-5-(phosphooxymethyl)pyrimidine <=> ADP + 4-Amino-5-hydroxymethyl-2-methylpyrimidine diphosphate (R04509, EC 2.7.4.7). Catalysed by hydroxymethylpyrimidine/phosphomethylpyrimidine kinase: thiD.
4. 4-Amino-5-hydroxymethyl-2-methylpyrimidine diphosphate + 4-Methyl-5-(2-phosphooxyethyl)thiazole => Thiamin monophosphate. 4-Amino-5-hydroxymethyl-2-methylpyrimidine diphosphate + 4-Methyl-5-(2-phosphooxyethyl)thiazole <=> Diphosphate + Thiamin monophosphate (R03223, EC 2.5.1.3). Catalysed by thiamine-phosphate pyrophosphorylase: E5Q53_09015.

Further reactions:
- Adenylyl-[sulfur-carrier protein] => Thiocarboxy-[sulfur-carrier protein]. [Enzyme]-S-sulfanylcysteine + Adenylyl-[sulfur-carrier protein] + Reduced acceptor <=> AMP + Thiocarboxy-[sulfur-carrier protein] + [Enzyme]-cysteine + Acceptor (R07461, EC 2.8.1.4). Catalysed by tRNA uracil 4-sulfurtransferase: thiI (E5Q53_08225).
- 4-Amino-5-hydroxymethyl-2-methylpyrimidine diphosphate + 2-(2-Carboxy-4-methylthiazol-5-yl)ethyl phosphate => Thiamin monophosphate. 4-Amino-5-hydroxymethyl-2-methylpyrimidine diphosphate + 2-(2-Carboxy-4-methylthiazol-5-yl)ethyl phosphate <=> Thiamin monophosphate + Diphosphate + CO2 (R10712, EC 2.5.1.3). Catalysed by thiamine-phosphate pyrophosphorylase: E5Q53_09015.
- Thiamin monophosphate => Thiamine. Thiamin monophosphate + H2O <=> Thiamine + Orthophosphate (R02135, EC 3.1.3.100). Catalysed by ribosome biogenesis GTPase / thiamine phosphate phosphatase: rsgA (E5Q53_07360).
- Thiamin diphosphate => Thiamin monophosphate. Thiamin diphosphate + H2O <=> Thiamin monophosphate + Orthophosphate (R00615, EC 3.6.1.-). Catalysed by ribosome biogenesis GTPase / thiamine phosphate phosphatase: rsgA.
- Thiamin diphosphate => Thiamin triphosphate. Thiamin diphosphate + ADP <=> Thiamin triphosphate + AMP (R11319, EC 2.7.4.3). Catalysed by adenylate kinase: E5Q53_07285.
- Thiamine => 4-Amino-5-hydroxymethyl-2-methylpyrimidine + 5-(2-Hydroxyethyl)-4-methylthiazole. Thiamine + H2O <=> 4-Amino-5-hydroxymethyl-2-methylpyrimidine + 5-(2-Hydroxyethyl)-4-methylthiazole + H+ (R02133, EC 3.5.99.2). Catalysed by thiaminase (transcriptional activator TenA): tenA (E5Q53_08790).
- 4-Amino-5-aminomethyl-2-methylpyrimidine => 4-Amino-5-hydroxymethyl-2-methylpyrimidine. 4-Amino-5-aminomethyl-2-methylpyrimidine + H2O <=> 4-Amino-5-hydroxymethyl-2-methylpyrimidine + Ammonia (R09993, EC 3.5.99.2). Catalysed by thiaminase (transcriptional activator TenA): tenA.
- D-Glyceraldehyde 3-phosphate + Pyruvate => 1-Deoxy-D-xylulose 5-phosphate. Pyruvate + D-Glyceraldehyde 3-phosphate <=> 1-Deoxy-D-xylulose 5-phosphate + CO2 (R05636, EC 2.2.1.7). Catalysed by 1-deoxy-D-xylulose-5-phosphate synthase: E5Q53_09160.
- [Enzyme]-cysteine + L-Cysteine => [Enzyme]-S-sulfanylcysteine. [Enzyme]-cysteine + L-Cysteine <=> [Enzyme]-S-sulfanylcysteine + L-Alanine (R07460, EC 2.8.1.7). Catalysed by cysteine desulfurase: E5Q53_02985.

Modules complete in this genome:
- Thiamine salvage pathway, HMP/HET => TMP (M00899)
